EMBL GEMs Muricauda ruestringensis DSM 13258: Methionine Metabolism
Organism: Muricauda ruestringensis DSM 13258
19 reactions and 15 genes.
The model file names no subsystems; reactions are grouped by the subsystem or pathway that their identifiers have in BiGG, VMH, KEGG or MetaCyc, so a group may be only a fragment of its pathway.

- Acetyl-CoA + L-Homoserine <=> CoA + O Acetyl L homoserine in the cytosol. Homoserine O trans acetylase (EC 2.3.1.31), encoded by WP_014033273.1.
- Hydrogen sulfide + O Acetyl L homoserine => Acetate + H+ + L-Homocysteine in the cytosol. O acetylhomoserine  thiol  lyase (EC 2.5.1.49), encoded by WP_014033273.1 or WP_014033937.1 or WP_041801344.1.
- S-Adenosyl-L-homocysteine + H2O <=> Adenosine + L-Homocysteine in the cytosol. Adenosylhomocysteinase (EC 3.3.1.1), encoded by WP_014032369.1.
- L-Homocysteine + L-Serine => L-Cystathionine + H2O in the cytosol. Cystathionine beta synthase (EC 4.2.1.22), encoded by WP_014034304.1.
- L-Cystathionine + H2O => 2-Oxobutanoate + L-Cysteine + Ammonium in the cytosol. Cystathionine g lyase (EC 4.4.1.1), encoded by WP_014033936.1 or WP_041801344.1.
- L-Cysteine + O Acetyl L homoserine => Acetate + L-Cystathionine + H+ in the cytosol. Metb1 (EC 2.5.1.48), encoded by WP_041801344.1.
- L-Cysteine + O-Succinyl-L-homoserine => L-Cystathionine + H+ + Succinate in the cytosol. O-succinylhomoserine lyase (L-cysteine) (EC 2.5.1.48), encoded by WP_014033936.1 or WP_014033937.1 or WP_041801344.1.
- 5-Methyltetrahydrofolate + L-Homocysteine => H+ + L-Methionine + 5,6,7,8-Tetrahydrofolate in the cytosol. Methionine synthase (EC 2.1.1.13), encoded by WP_014033287.1.
- ATP + H2O + L-Methionine => S-Adenosyl-L-methionine + Phosphate + Diphosphate in the cytosol. Methionine adenosyltransferase (EC 2.5.1.6), encoded by WP_014033270.1.
- S-Adenosyl-L-methionine + Cytosine <=> S-Adenosyl-L-homocysteine + H+ + 5-Methylcytosine in the cytosol. Cytosine 5 methyltransferase (EC 2.1.1.37), encoded by WP_014032632.1.
- H2O + L-Methionine => 2-Oxobutanoate + Ammonium + Methanethiol in the cytosol. Methionine g lyase (EC 4.4.1.11), encoded by WP_014033275.1.
- Hydrogen peroxide + L-Methionine => H2O + L-Methionine Sulfoxide in the cytosol. Methionine oxidation (spontaneous), spontaneous (no gene).
- L-Methionine Sulfoxide + Reduced thioredoxin => H2O + L-Methionine + Oxidized thioredoxin in the cytosol. L-methionine-S-oxide reductase (EC 1.8.4.14), encoded by WP_014034360.1 or (WP_014033034.1 and WP_014034360.1) or (WP_014033163.1 and WP_014034360.1) or (WP_014033465.1 and WP_014034360.1).
- Hydrogen peroxide + L-Methionine => H2O + L-methionine-R-sulfoxide in the cytosol. Methionine oxidation 2 (spontaneous), spontaneous (no gene).
- L-methionine-R-sulfoxide + Reduced thioredoxin => H2O + L-Methionine + Oxidized thioredoxin in the cytosol. L-methionine-R-sulfoxide reductase (EC 1.8.4.14), encoded by WP_014033713.1 or WP_014034360.1 or (WP_014033034.1 and WP_014033713.1) or (WP_014033163.1 and WP_014033713.1) or (WP_014033465.1 and WP_014033713.1).
- 5-Methyltetrahydrofolate + L-Homocysteine => L-Methionine + 5,6,7,8-Tetrahydrofolate in the cytosol. METS (EC 2.1.1.13), encoded by WP_014033287.1.
- L-Homoserine + Succinyl-CoA => CoA + O-Succinyl-L-homoserine in the cytosol. Homoserine O-succinyltransferase (EC 2.3.1.46), no gene assigned.
- Hydrogen sulfide + O-Succinyl-L-homoserine => H+ + L-Homocysteine + Succinate in the cytosol. O-succinylhomoserine lyase (H2S) (EC 2.5.1.48), encoded by WP_014033273.1 or WP_014033936.1 or WP_041801344.1.
- H2O + O-Succinyl-L-homoserine => 2-Oxobutanoate + H+ + Ammonium + Succinate in the cytosol. O succinylhomoserine lyase  elimination   reversible (EC 4.2.99.9), encoded by WP_014033936.1 or WP_041801344.1.

Genes: WP_014032369.1, WP_014033273.1, WP_014033937.1, WP_041801344.1, WP_014033936.1, WP_014034304.1, WP_014032632.1, WP_014033270.1, WP_014033275.1, WP_014033287.1, WP_014034360.1, WP_014033034.1, WP_014033163.1, WP_014033465.1, WP_014033713.1